A KEGG organism pathway
Organism: Rousettus aegyptiacus (Egyptian rousette) (Eukaryotes > Animals > Mammals > Chiroptera)
The steps and any description are KEGG's general ones. This genome's genes are matched to them by orthology.

Interactions and regulation (reference wiring, genes placed by orthology)
  Key: -> activation, -| inhibition, => induced expression, =| repressed expression, --- binding, -+- dissociation, ..> indirect effect, -/- lost interaction, ... state change.
  CUBN --- AMN
  Cyanocobalamin/Methylcobalamin/Cobamide coenzyme --- the complex of CBLIF + CUBN
  CBLIF --- Cyanocobalamin/Methylcobalamin/Cobamide coenzyme
  CBLIF -+- Cyanocobalamin/Methylcobalamin/Cobamide coenzyme
  Cyanocobalamin/Methylcobalamin/Cobamide coenzyme --- MMACHC
  TCN2 --- Cyanocobalamin/Methylcobalamin/Cobamide coenzyme
  Retinol --- RBP2

Genes
  LRAT (107507545): lecithin retinol acyltransferase [K00678; EC 2.3.1.135]
  BTD (107508454): biotinidase [K01435; EC 3.5.1.12]
  ABCC1 (107516824): multidrug resistance-associated protein 1 isoform X1 [K05665; EC 7.6.2.3]
  ABCD4 (107507721): ATP-binding cassette sub-family D member 4 isoform X1 [K05678; EC 7.6.2.8]
  APOA1 (107505056): apolipoprotein A-I [K08757]
  APOA4 (107505059): apolipoprotein A-IV [K08760]
  AWAT2 (107503822): LOW QUALITY PROTEIN: acyl-CoA wax alcohol acyltransferase 2 [K11156; EC 2.3.1.75, 2.3.1.76]
  SCARB1 (107502546): scavenger receptor class B member 1 isoform X1 [K13885]
  107509731: pancreatic triacylglycerol lipase-like [K14073; EC 3.1.1.3]
  SLC5A6 (107502148): sodium-dependent multivitamin transporter [K14386]
  APOB (107510821): apolipoprotein B-100 [K14462]
  FOLH1B (107514943): putative N-acetylated-alpha-linked acidic dipeptidase [K14592; EC 3.4.17.21]
  SLC19A1 (107510219): reduced folate transporter [K14609]
  SLC19A2 (107512759): thiamine transporter 1 isoform X1 [K14610]
  SLC19A3 (107515080): thiamine transporter 2 [K14610]
  107515098: LOW QUALITY PROTEIN: thiamine transporter 2-like [K14610]
  107498231: solute carrier family 23 member 1 isoform X1 [K14611]
  SLC23A1 (107506227): solute carrier family 23 member 1 isoform X2 [K14611]
  SLC46A1 (107497422): proton-coupled folate transporter isoform X1 [K14613]
  107507405: proton-coupled folate transporter-like [K14613]
  CBLIF (107497324): gastric intrinsic factor [K14615]
  CUBN (107513675): LOW QUALITY PROTEIN: cubilin [K14616]
  LMBRD1 (107517174): LMBR1 domain-containing protein 1 [K14617]
  MMACHC (107506891): methylmalonic aciduria and homocystinuria type C protein [K14618; EC 1.16.1.6, 2.5.1.151]
  TCN2 (107505507): transcobalamin-2 [K14619]
  SLC52A3 (107512907): solute carrier family 52, riboflavin transporter, member 3 isoform X1 [K14620]
  PLB1 (107511168): phospholipase B1, membrane-associated [K14621; EC 3.1.1.4, 3.1.1.5]
  RBP2 (107509396): retinol binding protein 2 [K14622]
  AMN (107521371): protein amnionless [K18259]

Name of this pathway: Vitamin digestion and absorption - Rousettus aegyptiacus (Egyptian rousette)
KEGG pathway ray04977
Class: Organismal Systems > Digestive system
